AMP biosynthesis via salvage pathway in Mycobacterium uberis

Class: Purine metabolism. Proteins placed by automatic annotation (unreviewed entries).

Sub-pathway: AMP from ADP
Step 1 of 1: adenylate kinase (EC 2.7.4.3). Genes: adk (MUBE_08795, A0A3E1HGM4)
  AMP + ATP = 2 ADP [RHEA:12973]

Sub-pathway: AMP from adenine
Step 1 of 1: adenine phosphoribosyltransferase (EC 2.4.2.7). Genes: apt (MUBE_10995, A0A3E1HFF0)
  AMP + diphosphate = 5-phospho-alpha-D-ribose 1-diphosphate + adenine [RHEA:16609]
